Glycolysis in Aquirufa nivalisilvae

Class: Carbohydrate degradation. Proteins placed by automatic annotation (unreviewed entries).

Sub-pathway: D-glyceraldehyde 3-phosphate and glycerone phosphate from D-glucose
Step 2 of 4: glucose-6-phosphate isomerase (EC 5.3.1.9). Genes: pgi (HME7025_01369, A0A2S2DV84)
  alpha-D-glucose 6-phosphate = beta-D-fructose 6-phosphate [RHEA:11816]
Step 3 of 4: 6-phosphofructokinase (EC 2.7.1.11). Genes: pfkA (HME7025_01311, A0A2S2DV52)
  beta-D-fructose 6-phosphate + ATP = beta-D-fructose 1,6-bisphosphate + ADP + H(+) [RHEA:16109]
Step 4 of 4: fructose-bisphosphate aldolase (EC 4.1.2.13). Genes: fbaA (HME7025_02438, A0A2S2DY68)
  beta-D-fructose 1,6-bisphosphate = D-glyceraldehyde 3-phosphate + dihydroxyacetone phosphate [RHEA:14729]

Sub-pathway: D-glyceraldehyde 3-phosphate from glycerone phosphate
Step 1 of 1: triose-phosphate isomerase (EC 5.3.1.1). Genes: tpiA (HME7025_00058, A0A2S2DRC6)
  D-glyceraldehyde 3-phosphate = dihydroxyacetone phosphate [RHEA:18585]

Sub-pathway: pyruvate from D-glyceraldehyde 3-phosphate
Step 2 of 5: phosphoglycerate kinase (EC 2.7.2.3). Genes: pgk (HME7025_01009, A0A2S2DU24)
  (2R)-3-phosphoglycerate + ATP = (2R)-3-phospho-glyceroyl phosphate + ADP [RHEA:14801]
Step 3 of 5: phosphoglycerate mutase (2,3-diphosphoglycerate-dependent) (EC 5.4.2.11); phosphoglycerate mutase (2,3-diphosphoglycerate-independent) (EC 5.4.2.12). Genes: gpmI (HME7025_00238, A0A2S2DRU3)
  (2R)-2-phosphoglycerate = (2R)-3-phosphoglycerate [RHEA:15901]
Step 4 of 5: phosphopyruvate hydratase (EC 4.2.1.11). Genes: eno (HME7025_00241, A0A2S2DRV7)
  (2R)-2-phosphoglycerate = phosphoenolpyruvate + H2O [RHEA:10164]
Step 5 of 5: pyruvate kinase (EC 2.7.1.40). Genes: HME7025_02048 (A0A2S2DYQ6)
  pyruvate + ATP = phosphoenolpyruvate + ADP + H(+) [RHEA:18157]
